# Glycerophospholipid metabolism - Methylocystis echinoides
KEGG pathway meci00564
Organism: Methylocystis echinoides (Prokaryotes > Bacteria > Alphaproteobacteria > Methylocystis)
Projected from a reference pathway through KEGG orthologs, so not all of it need apply to this organism.
Only part of this genome's gene assignments is listed here.
Class: Metabolism > Lipid metabolism

Phosphatidylcholine (PC) biosynthesis, PE => PC (module M00091, complete in this genome)
1) Phosphatidylethanolamine => Phosphatidyl-N-methylethanolamine. S-Adenosyl-L-methionine + Phosphatidylethanolamine <=> S-Adenosyl-L-homocysteine + Phosphatidyl-N-methylethanolamine (R02056, EC 2.1.1.17). Catalysed by phosphatidylethanolamine/phosphatidyl-N-methylethanolamine N-methyltransferase: RVU70_12055.
2) Phosphatidyl-N-methylethanolamine => Phosphatidyl-N-dimethylethanolamine. S-Adenosyl-L-methionine + Phosphatidyl-N-methylethanolamine <=> S-Adenosyl-L-homocysteine + Phosphatidyl-N-dimethylethanolamine (R03424, EC 2.1.1.71). Catalysed by phosphatidylethanolamine/phosphatidyl-N-methylethanolamine N-methyltransferase: RVU70_12055.
3) Phosphatidyl-N-dimethylethanolamine => Phosphatidylcholine. S-Adenosyl-L-methionine + Phosphatidyl-N-dimethylethanolamine <=> S-Adenosyl-L-homocysteine + Phosphatidylcholine (R01320, EC 2.1.1.71). Catalysed by phosphatidylethanolamine/phosphatidyl-N-methylethanolamine N-methyltransferase: RVU70_12055.

Further reactions
  sn-Glycerol 3-phosphate <=> Glycerone phosphate. sn-Glycerol 3-phosphate + FAD <=> Glycerone phosphate + FADH2 (R00848, EC 1.1.5.3). Catalysed by glycerol-3-phosphate dehydrogenase: glpD (RVU70_14915).
  sn-Glycerol 3-phosphate => 1-Acyl-sn-glycerol 3-phosphate. Acyl phosphate + sn-Glycerol 3-phosphate <=> 1-Acyl-sn-glycerol 3-phosphate + Orthophosphate (R12241, EC 2.3.1.275). Catalysed by acyl phosphate:glycerol-3-phosphate acyltransferase: plsY (RVU70_16080).
  Ethanolamine <=> Acetaldehyde. Ethanolamine <=> Acetaldehyde + Ammonia (R00749, EC 4.3.1.7). Catalysed by ethanolamine ammonia-lyase large subunit: eutB (RVU70_01505).
  CDP-diacylglycerol => Phosphatidylglycerophosphate. CDP-diacylglycerol + sn-Glycerol 3-phosphate <=> CMP + Phosphatidylglycerophosphate (R01801, EC 2.7.8.5). Catalysed by CDP-diacylglycerol---glycerol-3-phosphate 3-phosphatidyltransferase: pgsA (RVU70_16330).

Modules complete in this genome
  Phosphatidylcholine (PC) biosynthesis, PE => PC (M00091)
